A KEGG organism pathway
Organism: Mirounga angustirostris (Northern elephant seal) (Eukaryotes > Animals > Mammals > Carnivora)
Derived from the reference map by orthology, which does not show that the pathway is active here.
Only part of this genome's gene assignments is listed here.

Reactions:
L-Selenocysteine => L-Alanine + Hydrogen selenide. L-Selenocysteine + Reduced acceptor <=> Hydrogen selenide + L-Alanine + Acceptor (R03599, EC 4.4.1.16). Catalysed by selenocysteine lyase: SCLY (123838673).
Hydrogen selenide => Selenophosphoric acid. ATP + Hydrogen selenide + H2O <=> AMP + Selenophosphoric acid + Orthophosphate (R03595, EC 2.7.9.3). Catalysed by selenide, water dikinase: SEPHS1 (123844221), SEPHS2 (123844635), 123856037.
O-Phosphoseryl-tRNA(Sec) + Selenophosphoric acid => L-Selenocysteinyl-tRNA(Sec). O-Phosphoseryl-tRNA(Sec) + Selenophosphoric acid + H2O <=> L-Selenocysteinyl-tRNA(Sec) + 2 Orthophosphate (R08224, EC 2.9.1.2). Catalysed by O-phospho-L-seryl-tRNASec:L-selenocysteinyl-tRNA synthase: SEPSECS (123848671).
Se-Methyl-L-selenocysteine => Methaneselenol. Se-Methyl-L-selenocysteine + H2O <=> Pyruvate + Ammonia + Methaneselenol (R09366, EC 4.4.1.13). Catalysed by kynurenine---oxoglutarate transaminase / cysteine-S-conjugate beta-lyase / glutamine---phenylpyruvate transaminase: KYAT1 (123850055), KYAT3 (123859421).
Se-Methyl-L-selenocysteine => Methylselenopyruvate. Se-Methyl-L-selenocysteine + 4-Methylthio-2-oxobutanoic acid <=> Methylselenopyruvate + L-Methionine (R09373, EC 2.6.1.-). Catalysed by kynurenine---oxoglutarate transaminase / cysteine-S-conjugate beta-lyase / glutamine---phenylpyruvate transaminase: KYAT1, KYAT3.
L-Selenocystathionine => Selenohomocysteine. L-Selenocystathionine + H2O <=> Selenohomocysteine + Ammonia + Pyruvate (R04941, EC 4.4.1.13). Catalysed by kynurenine---oxoglutarate transaminase / cysteine-S-conjugate beta-lyase / glutamine---phenylpyruvate transaminase: KYAT1, KYAT3.
Selenite => Hydrogen selenide. Hydrogen selenide + 3 NADP+ + 3 H2O <=> Selenite + 3 NADPH + 5 H+ (R03596, EC 1.8.1.9). Catalysed by thioredoxin reductase (NADPH): TXNRD1 (123843353), TXNRD2 (123852811), TXNRD3 (123864004).
L-Seryl-tRNA(Sec) => O-Phosphoseryl-tRNA(Sec). L-Seryl-tRNA(Sec) + ATP <=> O-Phosphoseryl-tRNA(Sec) + ADP (R08223, EC 2.7.1.164). Catalysed by O-phosphoseryl-tRNA(Sec) kinase: PSTK (123846928).
Methylselenic acid => Methaneselenol. 2 NADPH + 2 H+ + Methylselenic acid <=> 2 NADP+ + 2 H2O + Methaneselenol (R09372, EC 1.8.1.9). Catalysed by thioredoxin reductase (NADPH): TXNRD1, TXNRD2, TXNRD3.

This pathway is Selenocompound metabolism - Mirounga angustirostris (Northern elephant seal).
KEGG pathway mano00450
Class: Metabolism > Metabolism of other amino acids
